Pathway: Homologous recombination - Streptococcus iners
KEGG pathway sins03440
Organism: Streptococcus iners (Prokaryotes > Bacteria > Bacilli > Streptococcus)
The steps and any description are KEGG's general ones. This genome's genes are matched to them by orthology.
Only part of this genome's gene assignments is listed here.
Class: Genetic Information Processing > Replication and repair

[Genes]
* pnp (PW252_01405): polyribonucleotide nucleotidyltransferase [K00962; EC 2.7.7.8]
* dnaG (PW252_07150): DNA primase [K02316; EC 2.7.7.101]
* polA (PW252_03855): DNA polymerase I [K02335; EC 2.7.7.7]
* dnaN (PW252_00010): DNA polymerase III subunit beta [K02338; EC 2.7.7.7]
* holA (PW252_08175): DNA polymerase III subunit delta [K02340; EC 2.7.7.7]
* dnaX (PW252_03245): DNA polymerase III subunit gamma/tau [K02343; EC 2.7.7.7]
* ruvA (PW252_00335): Holliday junction branch migration protein RuvA [K03550]
* ruvB (PW252_00290): holliday junction DNA helicase RuvB [K03551; EC 5.6.2.4]
* recA (PW252_00350): recombination protein RecA [K03553]
* recX (PW252_02570): regulatory protein [K03565]
* recO (PW252_00195): DNA repair protein RecO (recombination protein O) [K03584]
* recF (PW252_11135): DNA replication and repair protein RecF [K03629]
* recN (PW252_02830): DNA repair protein RecN (Recombination protein N) [K03631]
* recG (PW252_01805): ATP-dependent DNA helicase RecG [K03655; EC 5.6.2.4]
* pcrA (PW252_04740): ATP-dependent DNA helicase UvrD/PcrA/SRS2 [K03657; EC 5.6.2.4]
* recU (PW252_02050): recombination protein U [K03700]
* recJ (PW252_04290): single-stranded-DNA-specific exonuclease [K07462; EC 3.1.-.-]
* dnaI (PW252_09020): primosomal protein DnaI [K11144]
* addA (PW252_06335): ATP-dependent helicase/nuclease subunit A [K16898; EC 5.6.2.4, 3.1.-.-]
* rexB (PW252_06340): ATP-dependent helicase/nuclease subunit B [K16899; EC 5.6.2.4, 3.1.-.-]
